Organism: Cyanidioschyzon merolae
Source: MapMan bin assignment (Mercator4 X4, Ensembl Plants 39)

Genes assigned to this bin (1):
- CYME_CMQ158C (unknown deacetylase)

MapMan bin: Chromatin organisation > histone modifications > histone deacetylation > HD1 histone deacetylase family > class-III histone deacetylase
Identifier: 12.3.2.1.3
Parent bin: Chromatin organisation > histone modifications > histone deacetylation > HD1 histone deacetylase family
